MapMan bin: Carbohydrate metabolism > sucrose metabolism > degradation > invertase activities > acid beta-fructofuranosidase (CWIN)
Species: Brassica napus
Database: MapMan bin assignment (PLAZA 5.0)
Identifier: 3.1.4.1.1
Parent bin: Carbohydrate metabolism > sucrose metabolism > degradation > invertase activities

Genes assigned to this bin (16):
A01p39810 A03p05300 A03p19960 A04p06820 A05p35600 A05p35620 A06p00380 A10p25840 C01p50820 C03p06080 C03p23400 C04p40380 C05p54020 C05p54030 C06p10120 C09p64910
